# Amino acid metabolism > degradation > gamma-aminobutyrate (GABA) > gamma-aminobutyric acid pyruvate transaminase

Organism: Panicum hallii
Source: MapMan bin assignment (PLAZA 5.0)

Genes assigned to this bin (2):
- Pahal.6G067000
- Pahal.7G290400

Identifier: 4.2.2.1
Parent bin: Amino acid metabolism > degradation > gamma-aminobutyrate (GABA)
